One subsystem of phaeogem Undaria pinnatifida, a genome-scale metabolic model of Undaria pinnatifida: 6 reactions and 19 genes.

1. Glutamate--tRNA ligase
   a tRNAglu + L-glutamate + ATP → an L-glutamyl-[tRNAGlu] + diphosphate + AMP  (cytosol)
   Genes: (UNPIN0255CG0090) or (UNPIN0260CG0050) or (UNPIN0615CG0050) or (UNPIN0896CG0030) or (UNPIN0003CG0590) or (UNPIN0644CG0110) or (UNPIN0225CG0040) or (UNPIN0742CG0010 and UNPIN0399CG0130)

2. GLUTRNAREDUCT-RXN
   H+ + an L-glutamyl-[tRNAGlu] + NADPH → (S)-4-amino-5-oxopentanoate + NADP+ + a tRNAglu  (cytosol)
   Genes: UNPIN0752CG0110

3. (S)-4-Amino-5-oxopentanoate 4,5-aminomutase
   (S)-4-amino-5-oxopentanoate → 5-aminolevulinate  (cytosol)
   Genes: UNPIN0024CG0460

4. 5-Aminolevulinate hydro-lyase(adding 5-aminolevulinate and
   2 5-aminolevulinate → H+ + 2 H2O + porphobilinogen  (cytosol)
   Genes: (UNPIN0347CG0110) or (UNPIN0417CG0040) or (UNPIN0178CG0010) or (UNPIN0178CG0010 and UNPIN2145CG0020 and UNPIN2902CG0010) or (UNPIN2145CG0020) or (UNPIN0008CG0650 and UNPIN0347CG0110)

5. Porphobilinogen ammonia-lyase (polymerizing)
   4 porphobilinogen + H2O → preuroporphyrinogen + 4 ammonium  (cytosol)
   Genes: UNPIN0014CG0330

6. Hydroxymethylbilane hydro-lyase(cyclizing)
   preuroporphyrinogen → uroporphyrinogen-III + H2O  (cytosol)
   Genes: UNPIN0133CG0370

Subsystem: tetrapyrrole biosynthesis I (from glutamate)